# Cysteine and methionine metabolism - Naasia aerilata
KEGG pathway naei00270
Organism: Naasia aerilata (Prokaryotes > Bacteria > Actinomycetota > Naasia)
Projected from a reference pathway through KEGG orthologs, so not all of it need apply to this organism.
Only part of this genome's gene assignments is listed here.
Class: Metabolism > Amino acid metabolism

Methionine degradation (module M00035, partly present)
1) L-Methionine => S-Adenosyl-L-methionine. Orthophosphate + Diphosphate + S-Adenosyl-L-methionine <=> ATP + L-Methionine + H2O (R00177, EC 2.5.1.6). Catalysed by S-adenosylmethionine synthetase: metK (GCM126_28910).
2) S-Adenosyl-L-methionine => S-Adenosyl-L-homocysteine. Reaction R04858.
3) S-Adenosyl-L-homocysteine => L-Homocysteine. S-Adenosyl-L-homocysteine + H2O <=> Adenosine + L-Homocysteine (R00192, EC 3.13.2.1). Catalysed by adenosylhomocysteinase: ahcY (GCM126_18920).
4) L-Serine + L-Homocysteine => L-Cystathionine. L-Serine + L-Homocysteine <=> L-Cystathionine + H2O (R01290, EC 4.2.1.22). Catalysed by cystathionine beta-synthase: GCM126_16150.

Further reactions
  5-Methylthio-D-ribose => S-Methyl-5-thio-D-ribose 1-phosphate. ATP + 5-Methylthio-D-ribose <=> ADP + S-Methyl-5-thio-D-ribose 1-phosphate (R04143, EC 2.7.1.100). Catalysed by 5-methylthioribose kinase: mtnK (GCM126_19250).
  S-Methyl-5-thio-D-ribose 1-phosphate <=> S-Methyl-5-thio-D-ribulose 1-phosphate (R04420, EC 5.3.1.23). Catalysed by methylthioribose-1-phosphate isomerase: mtnA (GCM126_19280).
  S-Methyl-5-thio-D-ribulose 1-phosphate => 2,3-Diketo-5-methylthiopentyl-1-phosphate. S-Methyl-5-thio-D-ribulose 1-phosphate <=> 2,3-Diketo-5-methylthiopentyl-1-phosphate + H2O (R07392, EC 4.2.1.109). Catalysed by methylthioribulose-1-phosphate dehydratase: mtnB (GCM126_19260).
  1,2-Dihydroxy-5-(methylthio)pent-1-en-3-one => 4-Methylthio-2-oxobutanoic acid. 1,2-Dihydroxy-5-(methylthio)pent-1-en-3-one + Oxygen <=> 4-Methylthio-2-oxobutanoic acid + Formate (R07364, EC 1.13.11.54). Catalysed by 1,2-dihydroxy-3-keto-5-methylthiopentene dioxygenase: mtnD (GCM126_19210).
  4-Phospho-L-aspartate => L-Aspartate 4-semialdehyde. L-Aspartate 4-semialdehyde + Orthophosphate + NADP+ <=> 4-Phospho-L-aspartate + NADPH + H+ (R02291, EC 1.2.1.11). Catalysed by aspartate-semialdehyde dehydrogenase: asd (GCM126_16550).
  L-Homoserine <=> O-Succinyl-L-homoserine. Succinyl-CoA + L-Homoserine <=> CoA + O-Succinyl-L-homoserine (R01777, EC 2.3.1.46). Catalysed by homoserine O-acetyltransferase/O-succinyltransferase: GCM126_01820.
  O-Succinyl-L-homoserine => L-Cystathionine. O-Succinyl-L-homoserine + L-Cysteine <=> L-Cystathionine + Succinate (R03260, EC 2.5.1.48). Catalysed by cystathionine gamma-synthase: GCM126_04200, metB (GCM126_16160).
  L-Homoserine => O-Phospho-L-homoserine. ATP + L-Homoserine <=> ADP + O-Phospho-L-homoserine (R01771, EC 2.7.1.39). Catalysed by homoserine kinase: thrB (GCM126_01340).
  O-Acetyl-L-serine + Hydrogen sulfide => L-Cysteine. O-Acetyl-L-serine + Hydrogen sulfide <=> L-Cysteine + Acetate (R00897, EC 2.5.1.47). Catalysed by cysteine synthase: GCM126_11230.
  1,2-Dihydroxy-5-(methylthio)pent-1-en-3-one => 3-(Methylthio)propanoate. 1,2-Dihydroxy-5-(methylthio)pent-1-en-3-one + Oxygen <=> 3-(Methylthio)propanoate + Formate + CO (R07363, EC 1.13.11.53). Catalysed by 1,2-dihydroxy-3-keto-5-methylthiopentene dioxygenase: mtnD.
  L-Homoserine => O-Acetyl-L-homoserine. Acetyl-CoA + L-Homoserine <=> CoA + O-Acetyl-L-homoserine (R01776, EC 2.3.1.31). Catalysed by homoserine O-acetyltransferase/O-succinyltransferase: GCM126_01820.
  O-Acetyl-L-homoserine => L-Homocysteine. O-Acetyl-L-homoserine + Thiosulfate + Thioredoxin + H+ <=> L-Homocysteine + Sulfite + Thioredoxin disulfide + Acetate (R02026). Catalysed by cystathionine gamma-synthase: GCM126_04200, metB.
  O-Acetyl-L-homoserine => L-Cystathionine. O-Acetyl-L-homoserine + L-Cysteine <=> L-Cystathionine + Acetate (R03217, EC 2.5.1.48). Catalysed by cystathionine gamma-synthase: GCM126_04200, metB.
  O-Succinyl-L-homoserine => 2-Oxobutanoate. O-Succinyl-L-homoserine + H2O <=> 2-Oxobutanoate + Succinate + Ammonia (R00999, EC 2.5.1.48). Catalysed by cystathionine gamma-synthase: GCM126_04200, metB.
  2-Oxobutanoate <=> (S)-2-Aminobutanoate. (S)-2-Aminobutanoate + 2-Oxoglutarate <=> 2-Oxobutanoate + L-Glutamate (R10991, EC 2.6.1.42). Catalysed by branched-chain amino acid aminotransferase: ilvE (GCM126_20240).
  O-Succinyl-L-homoserine => L-Homocysteine. O-Succinyl-L-homoserine + Hydrogen sulfide <=> L-Homocysteine + Succinate (R01288, EC 2.5.1.48). Catalysed by cystathionine gamma-synthase: GCM126_04200, metB.
  Mercaptopyruvate => Pyruvate. Mercaptopyruvate + Thioredoxin <=> Hydrogen sulfide + Pyruvate + Thioredoxin disulfide (R03105, EC 2.8.1.2). Catalysed by thiosulfate/3-mercaptopyruvate sulfurtransferase: GCM126_22570.
  O-Phospho-L-serine => L-Cysteine. O-Phospho-L-serine + Hydrogen sulfide <=> L-Cysteine + Orthophosphate (R07274, EC 2.5.1.47). Catalysed by cysteine synthase: GCM126_11230.

Modules complete in this genome
  Cysteine biosynthesis, serine => cysteine (M00021)
